Organism: Triticum dicoccoides
Source: MapMan bin assignment (PLAZA 5.0)

Subgroup 1 (6):
- LOC119317961 (lysine-specific histone demethylase 1 homolog 1-like)
- LOC119322518 (lysine-specific histone demethylase 1 homolog 1)
- LOC119330479 (lysine-specific histone demethylase 1 homolog 2-like)
- LOC119338613 (lysine-specific histone demethylase 1 homolog 2-like)
- TRIDC2AG058770
- TRIDC2BG061780

Subgroup 2 (2):
- TRIDC6AG059540
- TRIDC6BG070530

MapMan bin: Chromatin organisation > post-translational histone modification > histone lysine methylation > AOD group histone demethylase activities
Identifier: 12.3.3.7
Parent bin: Chromatin organisation > post-translational histone modification > histone lysine methylation
Child terms with annotated genes: Chromatin organisation > post-translational histone modification > histone lysine methylation > AOD group histone demethylase activities > lysine-specific demethylase (LDL/KDM1) (6); Chromatin organisation > post-translational histone modification > histone lysine methylation > AOD group histone demethylase activities > lysine-specific demethylase (LDL3) (2)
